A KEGG organism pathway
Organism: Arthrobacter woluwensis (Prokaryotes > Bacteria > Actinomycetota > Arthrobacter)
Genes are placed on KEGG's reference pathway by orthology. The organism may not use every step.
Only part of this genome's gene assignments is listed here.

Genes
  ruvC (G8758_04575): crossover junction endodeoxyribonuclease RuvC [K01159; EC 3.1.21.10]
  dnaB (G8758_13550): replicative DNA helicase [K02314; EC 5.6.2.3]
  polA (G8758_06045): DNA polymerase I [K02335; EC 2.7.7.7]
  dnaE (G8758_03840): DNA polymerase III subunit alpha [K02337; EC 2.7.7.7]
  dnaN (G8758_13730): DNA polymerase III subunit beta [K02338; EC 2.7.7.7]
  holA (G8758_04840): DNA polymerase III subunit delta [K02340; EC 2.7.7.7]
  ruvA (G8758_04580): Holliday junction branch migration protein RuvA [K03550]
  ruvB (G8758_04585): holliday junction DNA helicase RuvB [K03551; EC 5.6.2.4]
  recA (G8758_02755): recombination protein RecA [K03553]
  recO (G8758_04930): DNA repair protein RecO (recombination protein O) [K03584]
  recF (G8758_13740): DNA replication and repair protein RecF [K03629]
  recN (G8758_03110): DNA repair protein RecN (Recombination protein N) [K03631]
  recR (G8758_15960): recombination protein RecR [K06187]

Name of this pathway: Homologous recombination - Arthrobacter woluwensis
KEGG pathway aww03440
Class: Genetic Information Processing > Replication and repair
